EMBL GEMs Gordonia sihwensis NBRC 108236: Valine, leucine, and isoleucine metabolism
Organism: Gordonia sihwensis NBRC 108236
19 reactions and 17 genes.
The model file names no subsystems; reactions are grouped by the subsystem or pathway that their identifiers have in BiGG, VMH, KEGG or MetaCyc, so a group may be only a fragment of its pathway.

- H2O + (S)-3-Hydroxyisobutyryl-CoA → CoA + H+ + 3-Hydroxy-2-methylpropanoate in the cytosol. 3-hydroxyisobutyryl-CoA hydrolase (EC 3.1.2.4), no gene assigned.
- NAD+ + 3-Hydroxy-2-methylpropanoate → H+ + NADH + (S)-Methylmalonate semialdehyde in the cytosol. 3-hydroxyisobutyrate dehydrogenase (EC 1.1.1.35), encoded by WP_006895815.1.
- H+ + 2 Pyruvate → (S)-2-Acetolactate + CO2 in the cytosol. Acetolactate synthase (EC 2.2.1.6), encoded by WP_006895934.1 and WP_085950746.1.
- O2 + 2 Isobutyryl-CoA → 2 H2O + 2 2-Methylprop-2-enoyl-CoA in the cytosol. Acyl CoA dehydrogenase  isobutyryl CoA (EC 1.3.99.2), encoded by WP_006894662.1 or WP_006894981.1 or WP_006897546.1.
- (R)-2,3-Dihydroxy-3-methylbutanoate → 3-Methyl-2-oxobutanoate + H2O in the cytosol. Dihydroxy-acid dehydratase (2,3-dihydroxy-3-methylbutanoate) (EC 4.2.1.9), encoded by WP_006895930.1 or WP_006896565.1.
- 3-Methyl-2-oxobutanoate + Acetyl-CoA + H2O → 3-Carboxy-3-hydroxy-4-methylpentanoate + CoA + H+ in the cytosol. 2-isopropylmalate synthase (EC 2.3.3.13), encoded by WP_006895100.1 or WP_006897391.1.
- 2-Isopropylmaleate + H2O ⇌ 3-Carboxy-3-hydroxy-4-methylpentanoate in the cytosol. 2-isopropylmalate hydratase (EC 4.2.1.33), encoded by WP_006895952.1 and WP_006895953.1.
- H2O + NAD+ + L-Valine ⇌ 3-Methyl-2-oxobutanoate + H+ + NADH + Ammonium in the cytosol. Valine dehydrogenase (EC 1.4.1.23, 1.4.1.9), encoded by WP_006897422.1.
- 2-Oxoglutarate + L-Valine ⇌ 3-Methyl-2-oxobutanoate + L-Glutamate in the cytosol. Valine transaminase (EC 2.6.1.6), encoded by WP_006895275.1.
- 2-Oxoglutarate + L-Isoleucine ⇌ (S)-3-Methyl-2-oxopentanoate + L-Glutamate in the cytosol. Isoleucine transaminase (EC 2.6.1.42), encoded by WP_006895275.1.
- 2-Oxoglutarate + L-Leucine ⇌ 4-Methyl-2-oxopentanoate + L-Glutamate in the cytosol. Leucine transaminase (EC 2.6.1.67), encoded by WP_006895275.1.
- H2O + L-Leucine + NAD+ ⇌ 4-Methyl-2-oxopentanoate + H+ + NADH + Ammonium in the cytosol. L leucine dehydrogenase (EC 1.4.1.9), encoded by WP_006897422.1.
- 3-Carboxy-2-hydroxy-4-methylpentanoate + NAD+ → 3-Carboxy-4-methyl-2-oxopentanoate + H+ + NADH in the cytosol. 3-isopropylmalate dehydrogenase (EC 1.1.1.85), encoded by WP_039867232.1.
- 3-Carboxy-4-methyl-2-oxopentanoate + H+ → 4-Methyl-2-oxopentanoate + CO2 in the cytosol. 2-Oxo-4-methyl-3-carboxypentanoate decarboxylation (EC 1.1.1.85), spontaneous (no gene).
- 3-Carboxy-2-hydroxy-4-methylpentanoate ⇌ 2-Isopropylmaleate + H2O in the cytosol. 3-isopropylmalate dehydratase (EC 4.2.1.33), encoded by WP_006895952.1 and WP_006895953.1.
- L-Threonine → 2-Oxobutanoate + Ammonium in the cytosol. L-threonine deaminase (EC 4.3.1.19), encoded by WP_006895349.1.
- 2-Oxobutanoate + H+ + Pyruvate → (S)-2-Aceto-2-hydroxybutanoate + CO2 in the cytosol. 2-aceto-2-hydroxybutanoate synthase (EC 2.2.1.6), no gene assigned.
- (S)-2-Aceto-2-hydroxybutanoate + H+ + NADPH ⇌ (R)-2,3-Dihydroxy-3-methylpentanoate + NADP+ in the cytosol. Ketol-acid reductoisomerase (2-Acetolactate) (EC 1.1.1.86), encoded by WP_006895935.1.
- (R)-2,3-Dihydroxy-3-methylpentanoate → (S)-3-Methyl-2-oxopentanoate + H2O in the cytosol. Dihydroxy-acid dehydratase (2,3-dihydroxy-3-methylpentanoate) (EC 4.2.1.9), encoded by WP_006895930.1 or WP_006896565.1.